A KEGG organism pathway
Organism: Dyadobacter chenhuakuii (Prokaryotes > Bacteria > Bacteroidota > Dyadobacter)
Genes are placed on KEGG's reference pathway by orthology. The organism may not use every step.

Reaction sequence 1 (genes listed for only part of it)
1. Sulfur-carrier protein => Adenylyl-[sulfur-carrier protein]. Reaction R07459. No gene is listed for this step.
2. Adenylyl-[sulfur-carrier protein] => Thiocarboxy-[sulfur-carrier protein]. Reaction R07461. No gene is listed for this step.
3. New starting compound: L-Tyrosine => Iminoglycine. L-Tyrosine + S-Adenosyl-L-methionine + Reduced acceptor <=> Iminoglycine + 4-Cresol + 5'-Deoxyadenosine + L-Methionine + Acceptor (R10246, EC 4.1.99.19). Catalysed by 2-iminoacetate synthase: thiH (NFI80_03135).
4. 1-Deoxy-D-xylulose 5-phosphate + Iminoglycine + Thiocarboxy-[sulfur-carrier protein] => 2-[(2R,5Z)-2-Carboxy-4-methylthiazol-5(2H)-ylidene]ethyl phosphate. 1-Deoxy-D-xylulose 5-phosphate + Iminoglycine + Thiocarboxy-[sulfur-carrier protein] <=> 2-[(2R,5Z)-2-Carboxy-4-methylthiazol-5(2H)-ylidene]ethyl phosphate + Sulfur-carrier protein + 2 H2O (R10247, EC 2.8.1.10). Catalysed by thiazole synthase: NFI80_03140.
5. 2-[(2R,5Z)-2-Carboxy-4-methylthiazol-5(2H)-ylidene]ethyl phosphate => 2-(2-Carboxy-4-methylthiazol-5-yl)ethyl phosphate. Reaction R09977. No gene is listed for this step.
6. New starting compound: Aminoimidazole ribotide => 4-Amino-2-methyl-5-(phosphooxymethyl)pyrimidine. Aminoimidazole ribotide + S-Adenosyl-L-methionine <=> 4-Amino-2-methyl-5-(phosphooxymethyl)pyrimidine + 5'-Deoxyadenosine + L-Methionine + Formate + CO (R03472, EC 4.1.99.17). Catalysed by phosphomethylpyrimidine synthase: thiC (NFI80_03150).
7. 4-Amino-2-methyl-5-(phosphooxymethyl)pyrimidine => 4-Amino-5-hydroxymethyl-2-methylpyrimidine diphosphate. ATP + 4-Amino-2-methyl-5-(phosphooxymethyl)pyrimidine <=> ADP + 4-Amino-5-hydroxymethyl-2-methylpyrimidine diphosphate (R04509, EC 2.7.4.7). Catalysed by hydroxymethylpyrimidine/phosphomethylpyrimidine kinase: thiD (NFI80_13045).
8. 4-Amino-5-hydroxymethyl-2-methylpyrimidine diphosphate + 2-(2-Carboxy-4-methylthiazol-5-yl)ethyl phosphate => Thiamin monophosphate. Reaction R10712. No gene is listed for this step.
9. Thiamin monophosphate => Thiamin diphosphate. ATP + Thiamin monophosphate <=> ADP + Thiamin diphosphate (R00617, EC 2.7.4.16). Catalysed by thiamine-monophosphate kinase: thiL (NFI80_19455).

Further reactions
* Thiamin monophosphate => Thiamine. Thiamin monophosphate + H2O <=> Thiamine + Orthophosphate (R02135, EC 3.1.3.1, 3.1.3.100). Catalysed by alkaline phosphatase: NFI80_08325; ribosome biogenesis GTPase / thiamine phosphate phosphatase: rsgA (NFI80_21475).
* Thiamine => Thiamin diphosphate. ATP + Thiamine <=> AMP + Thiamin diphosphate (R00619, EC 2.7.6.2). Catalysed by thiamine pyrophosphokinase: NFI80_14915.
* 4-Amino-5-hydroxymethyl-2-methylpyrimidine => 4-Amino-2-methyl-5-(phosphooxymethyl)pyrimidine. ATP + 4-Amino-5-hydroxymethyl-2-methylpyrimidine <=> ADP + 4-Amino-2-methyl-5-(phosphooxymethyl)pyrimidine (R03471, EC 2.7.1.49). Catalysed by hydroxymethylpyrimidine/phosphomethylpyrimidine kinase: thiD.
* Thiamin diphosphate => Thiamin monophosphate. Thiamin diphosphate + H2O <=> Thiamin monophosphate + Orthophosphate (R00615, EC 3.6.1.-). Catalysed by ribosome biogenesis GTPase / thiamine phosphate phosphatase: rsgA.
* Thiamin diphosphate => Thiamin triphosphate. Thiamin diphosphate + ADP <=> Thiamin triphosphate + AMP (R11319, EC 2.7.4.3). Catalysed by adenylate kinase: NFI80_16990.
* D-Glyceraldehyde 3-phosphate + Pyruvate => 1-Deoxy-D-xylulose 5-phosphate. Pyruvate + D-Glyceraldehyde 3-phosphate <=> 1-Deoxy-D-xylulose 5-phosphate + CO2 (R05636, EC 2.2.1.7). Catalysed by 1-deoxy-D-xylulose-5-phosphate synthase: dxs (NFI80_18505).
* [Enzyme]-cysteine + L-Cysteine => [Enzyme]-S-sulfanylcysteine. [Enzyme]-cysteine + L-Cysteine <=> [Enzyme]-S-sulfanylcysteine + L-Alanine (R07460, EC 2.8.1.7). Catalysed by cysteine desulfurase: NFI80_01215, NFI80_09560, NFI80_15065.

This pathway is Thiamine metabolism - Dyadobacter chenhuakuii.
KEGG pathway dyc00730
Class: Metabolism > Metabolism of cofactors and vitamins
